Cytoskeleton organisation > microfilament network > myosin microfilament-based motor protein activities > myosin adaptor protein (MadB)
Olea europaea, MapMan bin assignment (PLAZA 5.0)

Identifier: 20.2.4.5
Parent bin: Cytoskeleton organisation > microfilament network > myosin microfilament-based motor protein activities

Genes assigned to this bin (7):
- Oeu051872.1
- Oeu051710.3
- Oeu007159.1
- Oeu051874.1
- Oeu012277.1
- Oeu052256.1
- Oeu036867.1
